pyrimidine deoxyribonucleosides salvage

Organism: Ruegeria pomeroyi DSS-3
Source: RPOM246200Cyc 24.0 (computationally predicted pathway/genome database)

Steps:
1. H+ + H2O + 2'-deoxycytidine => 2'-deoxyuridine + ammonium (EC 3.5.4.5; CYTIDEAM-RXN)
   enzyme: cytidine deaminase, encoded by SPO_RS14860
2. 2'-deoxyuridine + ATP => H+ + dUMP + ADP (EC 2.7.1.145, 2.7.1.21; DURIDKI-RXN)
   enzyme: thymidine kinase, encoded by SPO_RS04605
3. a 5,10-methylenetetrahydrofolate + dUMP => dTMP + a 7,8-dihydrofolate (EC 2.1.1.45; THYMIDYLATESYN-RXN)
   no enzyme is linked to this step in the database
4. thymidine + ATP => H+ + dTMP + ADP (EC 2.7.1.145, 2.7.1.21; THYKI-RXN)
   enzyme: thymidine kinase, encoded by SPO_RS04605
5. 2'-deoxycytidine + a nucleoside triphosphate => dCMP + a nucleoside diphosphate + H+ (EC 2.7.1.74; DEOXYCYTIDINE-KINASE-RXN)
   no enzyme is linked to this step in the database
   follows step 1

Genes (2): SPO_RS14860, SPO_RS04605

Identifier: PWY-7199
Pathway class: Pyrimidine Nucleotide Salvage
Part of: superpathway of pyrimidine deoxyribonucleoside salvage
Linked pathways: dCMP -> pyrimidine deoxyribonucleotide phosphorylation; dTMP -> pyrimidine deoxyribonucleotide phosphorylation
Evidence: computational
